Organism: Acetobacter oeni. Proteins placed by automatic annotation (unreviewed entries).

Member: apolipoprotein N-acyltransferase (EC 2.3.1.269). Genes: lnt (AOE01nite_01580, A0A511XG54)
  N-terminal S-1,2-diacyl-sn-glyceryl-L-cysteinyl-[lipoprotein] + a glycerophospholipid = N-acyl-S-1,2-diacyl-sn-glyceryl-L-cysteinyl-[lipoprotein] + a 2-acyl-sn-glycero-3-phospholipid + H(+) [RHEA:48228]

Pathway: lipoprotein biosynthesis (N-acyl transfer) (protein modification) in Acetobacter oeni.
